One subsystem of 701042.4 (emmamglass/ProbioticsAndWomensHealth), a genome-scale metabolic model of Mycobacterium marseillense: 13 reactions and 7 genes.
The model file names no subsystems; reactions are grouped by the subsystem or pathway that their identifiers have in BiGG, VMH, KEGG or MetaCyc, so a group may be only a fragment of its pathway.
Identifiers like aey:CDG81_13170 are KEGG genes, often of other species, which seem to stand in for this genome's matching genes.

- 6 L-methylmalonyl-CoA + 6 NADPH + 13 H+ + Malonyl-CoA => 8,8a-Deoxyoleandolide + H2O + 6 NADP + 7 CoA + 7 CO2 in the cytosol. R06453, encoded by ag:AAF82408.
- 6 Methylmalonyl-CoA + 6 NADPH + 12 H+ + Propionyl-CoA => 6-Deoxyerythronolide B + H2O + 6 NADP + 7 CoA + 6 CO2 in the cytosol. Propanoyl-Coa:(2S)-Methylmalonyl-Coa Malonyltransferase (Cyclizing) (EC 2.3.1.94), encoded by aey:CDG81_13170.
- 5-O-beta-D-Mycaminosyltylactone + 3 NADPH + 3 O2 + 3 H+ => 5-O-beta-D-Mycaminosyltylonolide + 4 H2O + 3 NADP in the cytosol. R06449, encoded by ag:AAA21341.
- dTDP-6-deoxy-D-allose + 5-O-beta-D-Mycaminosyltylonolide <=> Demethyllactenocin + dTDP in the cytosol. rxn04312 (EC 2.4.1.317), encoded by ag:CAA06512.
- 5 NADPH + 11 H+ + Malonyl-CoA + 5 L-methylmalonyl-CoA => 10-Deoxymethynolide + 2 H2O + 5 NADP + 6 CoA + 6 CO2 in the cytosol. R06458, encoded by ag:AAC69330.
- 5 NADPH + 12 H+ + Malonyl-CoA + 6 L-methylmalonyl-CoA => Narbonolide + 2 H2O + 5 NADP + 7 CoA + 7 CO2 in the cytosol. R06459, encoded by ag:AAC69330.
- 9 NADPH + 21 H+ + 7 Malonyl-CoA + Isobutyryl-CoA + 5 L-methylmalonyl-CoA <=> 6,8a-Seco-6,8a-deoxy-5-oxoavermectin ''1b'' aglycone + 6 H2O + 9 NADP + 13 CoA + 12 CO2 in the cytosol. R06483, encoded by sma:SAVERM_942.
- 9 NADPH + 21 H+ + 7 Malonyl-CoA + Isobutyryl-CoA + 5 L-methylmalonyl-CoA <=> 6,8a-Seco-6,8a-deoxy-5-oxoavermectin ''2b'' aglycone + 5 H2O + 9 NADP + 13 CoA + 12 CO2 in the cytosol. R06482, encoded by sma:SAVERM_942.
- 2-Methylbutyryl-CoA + 9 NADPH + 21 H+ + 7 Malonyl-CoA + 5 L-methylmalonyl-CoA <=> 6,8a-Seco-6,8a-deoxy-5-oxoavermectin ''2a'' aglycone + 5 H2O + 9 NADP + 13 CoA + 12 CO2 in the cytosol. R06480, encoded by sma:SAVERM_942.
- 9 NADPH + 21 H+ + 7 Malonyl-CoA + 2-Methylbutyryl-CoA + 5 L-methylmalonyl-CoA <=> 6,8a-Seco-6,8a-deoxy-5-oxoavermectin ''1a'' aglycone + 6 H2O + 9 NADP + 13 CoA + 12 CO2 in the cytosol. R06481, encoded by sma:SAVERM_942.
- YC-17 + NADPH + O2 + H+ => Neomethymycin + H2O + NADP in the cytosol. rxn04323 (EC 1.14.13.185), encoded by ag:AAC68886.
- NADPH + O2 + H+ + YC-17 => Methymycin + H2O + NADP in the cytosol. rxn04324, encoded by ag:AAC68886.
- Narbomycin + NADPH + O2 + H+ => Pikromycin + H2O + NADP in the cytosol. rxn04325, encoded by ag:AAC68886.

Subsystem: Biosynthesis of 12-, 14- and 16-membered macrolides